Pathway: Inflammatory mediator regulation of TRP channels - Puma concolor (puma)
KEGG pathway pcoo04750
Organism: Puma concolor (puma) (Eukaryotes > Animals > Mammals > Carnivora)
The steps and any description are KEGG's general ones. This genome's genes are matched to them by orthology.
Class: Organismal Systems > Sensory system

The TRP channels that exhibit a unique response to temperature have been given the name thermo-TRPs. Among all thermo- TRP channels, TRPV1-4, TRPM8, and TRPA1 are expressed in subsets of nociceptive dorsal root ganglion (DRG) neuron cell bodies including their peripheral and central projections. These channels can be modulated indirectly by inflammatory mediators such as PGE2, bradykinin, ATP, NGF, and proinflammatory cytokines that are generated during tissue injury. While the noxious heat receptor TRPV1 is sensitized (that is, their excitability can be increased) by post-translational modifications upon activation of G-protein coupled receptors (GPCRs) or tyrosine kinase receptors, the receptors for inflammatory mediators, the same action appears to mainly desensitize TRPM8, the main somatic innocuous cold sensor. This aforementioned sensitization could allow the receptor to become active at body temperature, so it not only contributes toward thermal hypersensitivity but also is possibly a substrate for ongoing persistent pain.

Interactions and regulation (reference wiring, genes placed by orthology)
- Key: -> activation, -| inhibition, => induced expression, =| repressed expression, --- binding, -+- dissociation, ..> indirect effect, -/- lost interaction, ... state change.
- Prostaglandin E2 -> PTGER2/PTGER4
- PTGER2/PTGER4 -> GNAS/112869430 [GNAS]
- GNAS/112869430 [GNAS] -> ADCY1 group (ADCY1, ADCY2, ADCY3, ADCY4, ADCY5, ADCY6, ADCY7, ADCY8, ADCY9)
- ADCY1 group -> 3',5'-Cyclic AMP
- 3',5'-Cyclic AMP -> PRKACA/PRKACB
- PRKACA/PRKACB -> TRPV1 (phosphorylation)
- PRKACA/PRKACB -> TRPV4 (indirect effect)
- PRKACA/PRKACB -| TRPM8 (indirect effect)
- Serotonin -> HTR2A/HTR2C/HTR2B
- HTR2A/HTR2C/HTR2B -> 112868673 [GNAQ]
- 112868673 [GNAQ] -> PLA2G4B group (PLA2G4B, PLA2G4F, PLA2G4D, PLA2G4E, PLA2G4A, PLA2G6); PLCB3 group (PLCB3, PLCB2, PLCB4, PLCB1)
- PLA2G4B group -> Arachidonate
- PLCB3 group -> D-myo-Inositol 1,4,5-trisphosphate; Diacylglycerol
- D-myo-Inositol 1,4,5-trisphosphate -> ITPR1/ITPR2/ITPR3
- Diacylglycerol -> PRKCE
- PRKCE -> PPP1CA/PPP1CB/PPP1CC; TRPV1
- PRKCE -> TRPA1 (phosphorylation)
- PPP1CA/PPP1CB/PPP1CC -| TRPM8 (dephosphorylation)
- KNG1 -> BDKRB1/BDKRB2
- BDKRB1/BDKRB2 -> 112868673 [GNAQ]
- PLA2G4B group -> Arachidonate/(5Z,7E,9E,14Z,17Z)-Icosapentaenoate; Lysophospholipid
- Arachidonate/(5Z,7E,9E,14Z,17Z)-Icosapentaenoate -| TRPM8
- Lysophospholipid -> TRPM8
- 5,6-EET/8,9-EET -> TRPV4
- F2RL1 -> 112868673 [GNAQ]
- Diacylglycerol -> PRKCA group (PRKCA, PRKCB, PRKCG, PRKCD, PRKCE, PRKCH, PRKCQ)
- PRKCA group -> TRPV4 (phosphorylation)
- Histamine -> HRH1
- HRH1 -> 112868673 [GNAQ]
- ATP -> 112849976 [P2RY2]
- 112849976 [P2RY2] -> 112868673 [GNAQ]
- Calcium cation -> PRKCE; TRPA1
- 12(S)-HPETE -> TRPV1
- H+ -> TRPV1; ASIC1 group (ASIC1, ASIC2, ASIC3, ASIC5)
- Calcium cation -> TRPV1; CALM3 group (CALM3, CALM1, CALML4, CALM2, 112867219 [CALM], 112867742 [CALM])
- CALM3 group -> CAMK2G group (CAMK2G, CAMK2D, CAMK2B, CAMK2A)
- CAMK2G group -> TRPV1 (phosphorylation)
- Capsaicin -> TRPV1
- 12(S)-HPETE/15(S)-HPETE/5(S)-HETE -> TRPV1
- Phorbol -> TRPV4
- IL1B -> IL1R1/IL1RAP
- IL1R1/IL1RAP -> MAP2K3/MAP2K6 (indirect effect)
- MAP2K3/MAP2K6 -> MAPK13 group (MAPK13, MAPK14, MAPK12, MAPK8, MAPK10, MAPK9)
- MAPK13 group -> TRPV1 (indirect effect)
- Resiniferatoxin -> TRPV1
- N-Arachidonyldopamine -> TRPV1
- Anandamide -> TRPV1
- Ethanol -> TRPV1
- IGF1 -> TRPV2
- (-)-Menthol -> TRPM8
- Icilin -> TRPM8
- 1,8-Cineole -> TRPM8
- Cinnamaldehyde -> TRPA1
- Allyl isothiocyanate -> TRPA1
- Allicin -> TRPA1
- PLCG1/PLCG2 -> Diacylglycerol; D-myo-Inositol 1,4,5-trisphosphate
- PRKCE -> TRPV1 (phosphorylation)
- PIK3CD group (PIK3CD, PIK3CB, PIK3CA, PIK3R1, PIK3R3) -> PRKCD
- PRKCD -> SRC
- SRC -> TRPV1 (phosphorylation)
- TRPV1 -> TRPV1 (indirect effect)
- (+)-Camphor/(-)-Camphor -> TRPV3
- 2-Aminoethyl diphenylborinate -> TRPV3
- Icilin -> TRPA1

Genes
- 112856976: arachidonate 12-lipoxygenase [K00458; EC 1.13.11.31]
- PIK3CD (112848856): phosphatidylinositol 4,5-bisphosphate 3-kinase catalytic subunit delta isoform [K00922; EC 2.7.1.153]
- PIK3CB (112849397): phosphatidylinositol 4,5-bisphosphate 3-kinase catalytic subunit beta isoform [K00922; EC 2.7.1.153]
- PIK3CA (112849524): phosphatidylinositol 4,5-bisphosphate 3-kinase catalytic subunit alpha isoform [K00922; EC 2.7.1.153]
- PLCG1 (112869500): 1-phosphatidylinositol 4,5-bisphosphate phosphodiesterase gamma-1 [K01116; EC 3.1.4.11]
- CALM3 (112850749): calmodulin-3 [K02183]
- CALM1 (112856098): calmodulin-like [K02183]
- CALML4 (112856351): LOW QUALITY PROTEIN: calmodulin-like protein 4 [K02183]
- 112867219: calmodulin-like protein 3 [K02183]
- 112867742: calmodulin-like [K02183]
- CALM2 (112868964): calmodulin-2 [K02183]
- NGF (112872060): beta-nerve growth factor [K02582]
- PIK3R1 (112861619): phosphatidylinositol 3-kinase regulatory subunit alpha isoform X1 [K02649]
- PIK3R3 (112868847): phosphoinositide-3-kinase regulatory subunit alpha/beta/delta [K02649]
- PRKCA (112864470): LOW QUALITY PROTEIN: protein kinase C alpha type [K02677; EC 2.7.11.13]
- KNG1 (112849750): kininogen-1 isoform X1 [K03898]
- BDKRB1 (112855876): B1 bradykinin receptor [K03915]
- BDKRB2 (112856307): B2 bradykinin receptor [K03916]
- HRH1 (112858941): histamine H1 receptor [K04149]
- HTR2A (112861157): 5-hydroxytryptamine receptor 2A [K04157]
- HTR2C (112870890): 5-hydroxytryptamine receptor 2C [K04157]
- HTR2B (112872150): 5-hydroxytryptamine receptor 2B [K04157]
- F2RL1 (112861377): proteinase-activated receptor 2 isoform X1 [K04234]
- PTGER2 (112856234): prostaglandin E2 receptor EP2 subtype [K04259]
- PTGER4 (112861738): prostaglandin E2 receptor EP4 subtype [K04261]
- 112849976: LOW QUALITY PROTEIN: P2Y purinoceptor 3-like [K04269]
- PRKACA (112852313): cAMP-dependent protein kinase catalytic subunit alpha [K04345; EC 2.7.11.11]
- PRKACB (112871920): cAMP-dependent protein kinase catalytic subunit beta isoform X1 [K04345; EC 2.7.11.11]
- IL1R1 (112868908): interleukin-1 receptor type 1 isoform X1 [K04386]
- MAP2K3 (112857077): dual specificity mitogen-activated protein kinase kinase 3 [K04432; EC 2.7.12.2]
- MAP2K6 (112864599): dual specificity mitogen-activated protein kinase kinase 6 [K04433; EC 2.7.12.2]
- MAPK8 (112854846): mitogen-activated protein kinase 8 isoform X1 [K04440; EC 2.7.11.24]
- MAPK10 (112859092): mitogen-activated protein kinase 10 isoform X1 [K04440; EC 2.7.11.24]
- MAPK9 (112861322): mitogen-activated protein kinase 9 isoform X1 [K04440; EC 2.7.11.24]
- MAPK13 (112862836): mitogen-activated protein kinase 13 [K04441; EC 2.7.11.24]
- MAPK14 (112862837): mitogen-activated protein kinase 14 [K04441; EC 2.7.11.24]
- MAPK12 (112863384): mitogen-activated protein kinase 12 [K04441; EC 2.7.11.24]
- CAMK2G (112854376): calcium/calmodulin-dependent protein kinase type II subunit gamma [K04515; EC 2.7.11.17]
- CAMK2D (112858645): calcium/calmodulin-dependent protein kinase type II subunit delta isoform X1 [K04515; EC 2.7.11.17]
- CAMK2B (112859917): calcium/calmodulin-dependent protein kinase type II subunit beta [K04515; EC 2.7.11.17]
- CAMK2A (112860328): calcium/calmodulin-dependent protein kinase type II subunit alpha isoform X1 [K04515; EC 2.7.11.17]
- IL1B (112864068): interleukin-1 beta [K04519]
- GNAS (112869078): guanine nucleotide-binding protein G(s) subunit alpha-like [K04632]
- 112869430: neuroendocrine secretory protein 55 [K04632]
- 112868673: guanine nucleotide-binding protein G(q) subunit alpha isoform X1 [K04634]
- IL1RAP (112849639): interleukin-1 receptor accessory protein [K04723]
- ASIC2 (112855293): acid-sensing ion channel 2 [K04828]
- ASIC1 (112867485): acid-sensing ion channel 1 [K04829]
- ASIC3 (112866666): acid-sensing ion channel 3 [K04830]
- ASIC5 (112858857): acid-sensing ion channel 5 [K04832]
- ITPR1 (112858201): inositol 1,4,5-trisphosphate receptor type 1 isoform X1 [K04958]
- ITPR2 (112867360): inositol 1,4,5-trisphosphate receptor type 2 [K04959]
- ITPR3 (112862849): inositol 1,4,5-trisphosphate receptor type 3 [K04960]
- TRPV2 (112857050): transient receptor potential cation channel subfamily V member 2 [K04971]
- TRPV3 (112854798): transient receptor potential cation channel subfamily V member 3 [K04972]
- TRPV4 (112870447): transient receptor potential cation channel subfamily V member 4 [K04973]
- TRPM8 (112867532): transient receptor potential cation channel subfamily M member 8 [K04983]
- TRPA1 (112859328): transient receptor potential cation channel subfamily A member 1 [K04984]
- TRPV1 (112853818): transient receptor potential cation channel subfamily V member 1 [K05222]
- IGF1 (112863499): insulin-like growth factor I isoform X1 [K05459]
- SRC (112869273): proto-oncogene tyrosine-protein kinase Src [K05704; EC 2.7.10.2]
- PLCB3 (112851908): LOW QUALITY PROTEIN: 1-phosphatidylinositol 4,5-bisphosphate phosphodiesterase beta-3 [K05858; EC 3.1.4.11]
- PLCB2 (112855622): 1-phosphatidylinositol 4,5-bisphosphate phosphodiesterase beta-2 [K05858; EC 3.1.4.11]
- PLCB4 (112869362): 1-phosphatidylinositol 4,5-bisphosphate phosphodiesterase beta-4 [K05858; EC 3.1.4.11]
- PLCB1 (112869587): 1-phosphatidylinositol 4,5-bisphosphate phosphodiesterase beta-1 [K05858; EC 3.1.4.11]
- PLCG2 (112857487): 1-phosphatidylinositol 4,5-bisphosphate phosphodiesterase gamma-2 [K05859; EC 3.1.4.11]
- PRKCD (112852480): protein kinase C delta type [K06068; EC 2.7.11.13]
- PPP1CA (112851965): serine/threonine-protein phosphatase PP1-alpha catalytic subunit [K06269; EC 3.1.3.16]
- PPP1CB (112864257): serine/threonine-protein phosphatase PP1-beta catalytic subunit [K06269; EC 3.1.3.16]
- PPP1CC (112870325): serine/threonine-protein phosphatase PP1-gamma catalytic subunit [K06269; EC 3.1.3.16]
- CYP2J2 (112871803): cytochrome P450 family 2 subfamily J [K07418; EC 1.14.14.1, 1.14.14.73, 1.14.14.74, 1.14.14.75]
- ADCY1 (112859788): adenylate cyclase type 1 [K08041; EC 4.6.1.1]
- ADCY2 (112860207): adenylate cyclase type 2 [K08042; EC 4.6.1.1]
- ADCY3 (112864041): adenylate cyclase type 3 isoform X1 [K08043; EC 4.6.1.1]
- ADCY4 (112855238): adenylate cyclase type 4 [K08044; EC 4.6.1.1]
- ADCY5 (112849881): adenylate cyclase type 5 [K08045; EC 4.6.1.1]
- ADCY6 (112867731): adenylate cyclase type 6 [K08046; EC 4.6.1.1]
- ADCY7 (112857348): adenylate cyclase type 7 [K08047; EC 4.6.1.1]
- ADCY8 (112859389): adenylate cyclase type 8 [K08048; EC 4.6.1.1]
- ADCY9 (112853291): adenylate cyclase type 9 [K08049; EC 4.6.1.1]
- PLA2G4B (112855015): cytosolic phospholipase A2 beta [K16342; EC 3.1.1.4]
- PLA2G4F (112855609): cytosolic phospholipase A2 zeta [K16342; EC 3.1.1.4]
- PLA2G4D (112856065): cytosolic phospholipase A2 delta [K16342; EC 3.1.1.4]
- PLA2G4E (112856246): cytosolic phospholipase A2 epsilon [K16342; EC 3.1.1.4]
- PLA2G4A (112857937): cytosolic phospholipase A2 [K16342; EC 3.1.1.4]
- PLA2G6 (112863372): calcium-independent phospholipase A2 [K16343; EC 3.1.1.4]
- PRKCE (112869711): protein kinase C epsilon type [K18050; EC 2.7.11.13]
- PRKCH (112854968): protein kinase C eta type [K18051; EC 2.7.11.13]
- PRKCQ (112867481): protein kinase C theta type isoform X1 [K18052; EC 2.7.11.13]
- PRKCB (112853117): protein kinase C beta type [K19662; EC 2.7.11.13]
- PRKCG (112850908): protein kinase C gamma type [K19663; EC 2.7.11.13]
